Regulon: OB12G20900 targets
Species: Oryza brachyantha
Database: PlantRegMap
Method: promoter scan with the factor's binding motif, no further support

Genes with the motif in their promoter (773):
EPlOBRG00000000012, EPlOBRG00000000046, EPlOBRG00000000065, EPlOBRG00000000069, EPlOBRG00000000078, EPlOBRG00000000139, EPlOBRG00000000173, EPlOBRG00000000301, EPlOBRG00000000352, EPlOBRG00000000393, EPlOBRG00000000426, EPlOBRG00000000557, EPlOBRG00000000565, EPlOBRG00000000567, EPlOBRG00000000572, EPlOBRG00000000619, EPlOBRG00000000626, EPlOBRG00000000642, EPlOBRG00000000690, EPlOBRG00000000722, EPlOBRG00000000763, EPlOBRG00000000899, EPlOBRG00000000904, EPlOBRG00000001085, EPlOBRG00000001088,
EPlOBRG00000001102, EPlOBRG00000001195, EPlOBRG00000001337, EPlOBRG00000001381, EPlOBRG00000001406, EPlOBRG00000001459, EPlOBRG00000001466, EPlOBRG00000001504, EPlOBRG00000001509, EPlOBRG00000001579, EPlOBRG00000001664, EPlOBRG00000001752, EPlOBRG00000001810, EPlOBRG00000001811, EPlOBRG00000001849, EPlOBRG00000001850, EPlOBRG00000001898, EPlOBRG00000002106, EPlOBRG00000002117, OB0037G10480, OB0040G10030, OB0044G10040, OB0044G10300, OB0066G10050, OB0067G10070,
OB0077G10030, OB0093G10060, OB0110G10030, OB0133G10010, OB0153G10010, OB01G10250, OB01G11770, OB01G12430, OB01G12460, OB01G12540, OB01G12810, OB01G12850, OB01G12950, OB01G14430, OB01G15310, OB01G16290, OB01G16570, OB01G17400, OB01G17410, OB01G17880, OB01G17940, OB01G18770, OB01G19740, OB01G19940, OB01G20390,
OB01G20400, OB01G20540, OB01G20790, OB01G20890, OB01G21100, OB01G21500, OB01G21680, OB01G22310, OB01G22420, OB01G22810, OB01G23070, OB01G23200, OB01G24080, OB01G24170, OB01G24340, OB01G24720, OB01G24820, OB01G24900, OB01G25540, OB01G25550, OB01G26010, OB01G26140, OB01G26680, OB01G26820, OB01G27480,
OB01G28520, OB01G29120, OB01G29190, OB01G30100, OB01G30240, OB01G30250, OB01G30450, OB01G30710, OB01G31380, OB01G32060, OB01G32880, OB01G33590, OB01G33640, OB01G33810, OB01G34030, OB01G35350, OB01G35750, OB01G36080, OB01G36730, OB01G36900, OB01G38390, OB01G38720, OB01G41360, OB01G41760, OB01G41950,
OB01G42370, OB01G43080, OB01G43380, OB01G43420, OB01G43440, OB01G43920, OB01G43990, OB01G45360, OB01G45520, OB01G45530, OB01G46770, OB01G48100, OB01G49250, OB01G49900, OB01G50010, OB01G50190, OB01G50200, OB01G50240, OB01G50790, OB01G50820, OB01G50900, OB01G51910, OB01G52420, OB01G52740, OB01G52910,
OB01G53100, OB01G53610, OB01G53830, OB01G53990, OB01G54060, OB01G54270, OB01G54590, OB0262G10010, OB02G11190, OB02G11250, OB02G11570, OB02G11660, OB02G11900, OB02G12240, OB02G12290, OB02G12300, OB02G12700, OB02G13100, OB02G13510, OB02G13570, OB02G13700, OB02G14010, OB02G14050, OB02G14490, OB02G14730,
OB02G14780, OB02G15000, OB02G15600, OB02G16770, OB02G17270, OB02G17640, OB02G17720, OB02G17920, OB02G18100, OB02G18530, OB02G20340, OB02G20430, OB02G20930, OB02G20970, OB02G21880, OB02G22120, OB02G22720, OB02G23020, OB02G25040, OB02G25190, OB02G25790, OB02G25940, OB02G26270, OB02G26300, OB02G26750,
OB02G27520, OB02G29600, OB02G29660, OB02G29730, OB02G30360, OB02G30410, OB02G30570, OB02G31460, OB02G31480, OB02G32300, OB02G33300, OB02G33310, OB02G33880, OB02G34470, OB02G34600, OB02G34880, OB02G35060, OB02G35460, OB02G35770, OB02G36460, OB02G36710, OB02G37170, OB02G37790, OB02G39550, OB02G39710,
OB02G39820, OB02G40550, OB02G40860, OB02G41390, OB02G42970, OB02G43580, OB02G43880, OB02G43900, OB02G44500, OB02G44850, OB02G44950, OB0320G10010, OB0330G10010, OB03G10080, OB03G10690, OB03G10750, OB03G11630, OB03G11870, OB03G11960, OB03G12410, OB03G12620, OB03G13430, OB03G13820, OB03G13860, OB03G13900,
OB03G13910, OB03G14160, OB03G15030, OB03G15940, OB03G16030, OB03G17080, OB03G17400, OB03G17560, OB03G17710, OB03G17720, OB03G18250, OB03G18610, OB03G18840, OB03G20170, OB03G20390, OB03G21660, OB03G21670, OB03G22740, OB03G23490, OB03G23900, OB03G24250, OB03G24550, OB03G26030, OB03G26090, OB03G26220,
OB03G26700, OB03G27610, OB03G28140, OB03G28440, OB03G28850, OB03G29440, OB03G30360, OB03G31060, OB03G32420, OB03G33190, OB03G33240, OB03G33340, OB03G33350, OB03G33500, OB03G33630, OB03G33680, OB03G34450, OB03G34510, OB03G35070, OB03G35110, OB03G36610, OB03G36810, OB03G37280, OB03G37970, OB03G38090,
OB03G38780, OB03G39540, OB03G40090, OB03G40230, OB03G40440, OB03G41050, OB03G41190, OB03G41680, OB03G42350, OB03G42920, OB03G43510, OB03G43640, OB03G44020, OB03G44170, OB03G44180, OB03G44190, OB03G44410, OB03G44480, OB03G44860, OB03G45260, OB03G45270, OB03G45500, OB03G45540, OB03G45660, OB03G46810,
OB03G47060, OB03G47620, OB03G48260, OB03G48350, OB04G10830, OB04G10870, OB04G12120, OB04G12140, OB04G12250, OB04G13100, OB04G13300, OB04G13840, OB04G14690, OB04G14700, OB04G16560, OB04G17900, OB04G18130, OB04G18190, OB04G18290, OB04G18300, OB04G19440, OB04G21360, OB04G21370, OB04G21440, OB04G21550,
OB04G21860, OB04G22020, OB04G22580, OB04G23240, OB04G23460, OB04G23640, OB04G25420, OB04G25690, OB04G26680, OB04G27730, OB04G27740, OB04G28170, OB04G28200, OB04G28310, OB04G28450, OB04G29440, OB04G29700, OB04G30290, OB04G31620, OB04G32690, OB04G33090, OB04G33350, OB04G33630, OB04G34710, OB04G35850,
OB04G36590, OB04G37640, OB04G37770, OB04G37890, OB05G10140, OB05G10440, OB05G10670, OB05G10890, OB05G11430, OB05G12070, OB05G12760, OB05G12780, OB05G13000, OB05G13110, OB05G13790, OB05G15770, OB05G15900, OB05G16090, OB05G16120, OB05G16130, OB05G16140, OB05G16240, OB05G16380, OB05G16390, OB05G16480,
OB05G16770, OB05G17680, OB05G18110, OB05G18260, OB05G18670, OB05G18780, OB05G19040, OB05G19250, OB05G19440, OB05G19530, OB05G20180, OB05G20340, OB05G20460, OB05G21150, OB05G21340, OB05G21820, OB05G22010, OB05G22660, OB05G22710, OB05G25590, OB05G25890, OB05G26530, OB05G26700, OB05G27650, OB05G28170,
OB05G29350, OB05G29560, OB05G29740, OB05G30320, OB05G30540, OB05G30730, OB05G30840, OB05G32890, OB05G33450, OB05G34310, OB05G34760, OB05G35010, OB05G35170, OB05G35180, OB06G10160, OB06G10480, OB06G10680, OB06G10830, OB06G11030, OB06G11380, OB06G11500, OB06G12040, OB06G12100, OB06G12170, OB06G12550,
OB06G12720, OB06G13370, OB06G14050, OB06G14170, OB06G14480, OB06G14610, OB06G14900, OB06G15110, OB06G15740, OB06G15770, OB06G16490, OB06G16570, OB06G16940, OB06G17150, OB06G17420, OB06G17610, OB06G17740, OB06G18260, OB06G20090, OB06G20470, OB06G20570, OB06G20870, OB06G20950, OB06G20970, OB06G21550,
OB06G21790, OB06G21960, OB06G22550, OB06G22570, OB06G24390, OB06G24630, OB06G24900, OB06G25180, OB06G26120, OB06G26850, OB06G26950, OB06G27220, OB06G28060, OB06G28080, OB06G28900, OB06G29320, OB06G29440, OB06G29490, OB06G29560, OB06G30230, OB06G30550, OB06G30700, OB06G30940, OB06G31580, OB06G31770,
OB06G31890, OB06G32000, OB06G32070, OB06G32230, OB06G33140, OB06G33720, OB06G33750, OB06G33890, OB06G34200, OB06G34400, OB06G35830, OB06G36080, OB07G10250, OB07G10360, OB07G10570, OB07G13030, OB07G13660, OB07G14490, OB07G14780, OB07G14870, OB07G14880, OB07G15430, OB07G15690, OB07G16730, OB07G16800,
OB07G17320, OB07G17590, OB07G17770, OB07G18690, OB07G20210, OB07G20610, OB07G20850, OB07G20880, OB07G21570, OB07G21590, OB07G21620, OB07G21840, OB07G22420, OB07G22440, OB07G22690, OB07G23690, OB07G23810, OB07G23890, OB07G24020, OB07G24050, OB07G24830, OB07G25190, OB07G25310, OB07G26130, OB07G26880,
OB07G27570, OB07G27620, OB07G28460, OB07G28800, OB07G28810, OB07G28960, OB07G29050, OB07G29080, OB07G29400, OB07G29640, OB07G30530, OB07G31140, OB07G31270, OB07G31580, OB07G31590, OB07G31930, OB07G32850, OB07G32940, OB08G10750, OB08G10760, OB08G10770, OB08G11030, OB08G11410, OB08G11960, OB08G12010,
OB08G12480, OB08G12990, OB08G13030, OB08G13250, OB08G13410, OB08G13580, OB08G13760, OB08G13960, OB08G14430, OB08G14580, OB08G15050, OB08G15390, OB08G15790, OB08G16870, OB08G17020, OB08G17300, OB08G17630, OB08G17850, OB08G19330, OB08G19550, OB08G21010, OB08G21810, OB08G22610, OB08G22620, OB08G23750,
OB08G24410, OB08G25700, OB08G25910, OB08G26470, OB08G26760, OB08G27010, OB08G27200, OB08G27850, OB08G27880, OB08G28070, OB08G28090, OB08G29570, OB08G29660, OB08G29910, OB08G30140, OB08G30740, OB08G30960, OB09G11670, OB09G11720, OB09G11900, OB09G12100, OB09G12400, OB09G12500, OB09G12810, OB09G13060,
OB09G13390, OB09G14080, OB09G14400, OB09G15310, OB09G15440, OB09G16140, OB09G16630, OB09G17060, OB09G17650, OB09G17720, OB09G18120, OB09G18320, OB09G20160, OB09G20900, OB09G21150, OB09G21270, OB09G22070, OB09G22340, OB09G22360, OB09G22710, OB09G23290, OB09G24380, OB09G24890, OB09G27000, OB09G27040,
OB09G27180, OB09G27200, OB09G27260, OB10G10230, OB10G10490, OB10G10810, OB10G11450, OB10G12620, OB10G13030, OB10G13110, OB10G13540, OB10G13590, OB10G14170, OB10G14320, OB10G14900, OB10G15680, OB10G15960, OB10G16330, OB10G17240, OB10G17260, OB10G17660, OB10G18220, OB10G18660, OB10G18750, OB10G19020,
OB10G20460, OB10G20630, OB10G20880, OB10G21160, OB10G21400, OB10G21500, OB10G21890, OB10G23360, OB10G23500, OB10G23550, OB10G24510, OB10G24660, OB10G26250, OB10G26300, OB10G26630, OB10G26990, OB11G10890, OB11G11350, OB11G11450, OB11G12250, OB11G12280, OB11G12410, OB11G13790, OB11G13930, OB11G14240,
OB11G14490, OB11G15420, OB11G15820, OB11G16080, OB11G16290, OB11G17130, OB11G17630, OB11G17810, OB11G18210, OB11G18350, OB11G19200, OB11G20070, OB11G20110, OB11G20130, OB11G20410, OB11G21810, OB11G22620, OB11G22740, OB11G22970, OB11G23010, OB11G23030, OB11G23190, OB11G23650, OB11G24440, OB11G24480,
OB11G25080, OB11G25180, OB11G25310, OB11G26260, OB11G26280, OB11G26780, OB11G27160, OB11G27170, OB11G27260, OB11G28160, OB12G10110, OB12G10240, OB12G10970, OB12G11090, OB12G11450, OB12G11650, OB12G11660, OB12G11990, OB12G12170, OB12G12730, OB12G12880, OB12G14540, OB12G14570, OB12G14690, OB12G14880,
OB12G14900, OB12G14910, OB12G15070, OB12G15700, OB12G16210, OB12G16430, OB12G18590, OB12G18910, OB12G20310, OB12G20700, OB12G20710, OB12G21360, OB12G21420, OB12G21690, OB12G21820, OB12G22460, OB12G22530, OB12G22650, OB12G23200, OB12G23210, OB12G25060, OB12G26560, OZS
